MapMan bin: Carbohydrate metabolism > galactose metabolism
Species: Musa acuminata
Database: MapMan bin assignment (PLAZA 5.0)
Identifier: 3.7
Parent bin: Carbohydrate metabolism
Child terms with annotated genes: Carbohydrate metabolism > galactose metabolism > D-galactokinase (1)

Carbohydrate metabolism > galactose metabolism > D-galactokinase (1):
Ma04_g23210
